# Lipid metabolism > lipid trafficking > endoplasmic reticulum-plastid lipid transfer > TGD lipid importer complex

Organism: Punica granatum
Source: MapMan bin assignment (PLAZA 5.0)

Lipid metabolism > lipid trafficking > endoplasmic reticulum-plastid lipid transfer > TGD lipid importer complex > permease component TGD1 (1):
PGR083G2576

Lipid metabolism > lipid trafficking > endoplasmic reticulum-plastid lipid transfer > TGD lipid importer complex > ATPase component TGD3 (1):
- PGR031G2177

Identifier: 5.8.2.2
Parent bin: Lipid metabolism > lipid trafficking > endoplasmic reticulum-plastid lipid transfer
Child terms with annotated genes: Lipid metabolism > lipid trafficking > endoplasmic reticulum-plastid lipid transfer > TGD lipid importer complex > permease component TGD1 (1); Lipid metabolism > lipid trafficking > endoplasmic reticulum-plastid lipid transfer > TGD lipid importer complex > ATPase component TGD3 (1)
